DTDP-L-rhamnose biosynthesis in Fulvimarina endophytica

Class: Carbohydrate biosynthesis. Proteins placed by automatic annotation (unreviewed entries).

Member: dTDP-4-dehydrorhamnose 3,5-epimerase (EC 5.1.3.13). Genes: rfbC (DYI37_12090, A0A371X3M0)
  dTDP-4-dehydro-6-deoxy-alpha-D-glucose = dTDP-4-dehydro-beta-L-rhamnose [RHEA:16969]
Member: dTDP-4-dehydrorhamnose reductase (EC 1.1.1.133). Genes: rfbD (DYI37_12085, A0A371X3C3)
  dTDP-beta-L-rhamnose + NADP(+) = dTDP-4-dehydro-beta-L-rhamnose + NADPH + H(+) [RHEA:21796]
